Protein lipoylation via endogenous pathway in Trichoderma harzianum CBS 226.95

Class: Protein modification. Proteins placed by automatic annotation (unreviewed entries).

Sub-pathway: protein N(6)-(lipoyl)lysine from octanoyl-[acyl-carrier-protein]
Step 2 of 2: lipoyl synthase (EC 2.8.1.8). Genes: M431DRAFT_95735 (A0A2T3ZZS0)
  [[Fe-S] cluster scaffold protein carrying a second [4Fe-4S](2+) cluster] + N(6)-octanoyl-L-lysyl-[protein] + 2 oxidized [2Fe-2S]-[ferredoxin] + 2 S-adenosyl-L-methionine + 4 H(+) = [[Fe-S] cluster scaffold protein] + N(6)-[(R)-dihydrolipoyl]-L-lysyl-[protein] + 4 Fe(3+) + 2 hydrogen sulfide + 2 5'-deoxyadenosine + 2 L-methionine + 2 reduced [2Fe-2S]-[ferredoxin] [RHEA:16585]
